A KEGG organism pathway
Organism: Nocardia vulneris (Prokaryotes > Bacteria > Actinomycetota > Nocardia)
Genes are placed on KEGG's reference pathway by orthology. The organism may not use every step.
Only part of this genome's gene assignments is listed here.

## Genes
- ligA (V7968_29670): DNA ligase (NAD+) [K01972; EC 6.5.1.2]
- ligA (V7968_39875): DNA ligase (NAD+) [K01972; EC 6.5.1.2]
- V7968_06665: replicative DNA helicase [K02314; EC 5.6.2.3]
- dnaG (V7968_17600): DNA primase [K02316; EC 2.7.7.101]
- polA (V7968_20270): DNA polymerase I [K02335; EC 2.7.7.7]
- dnaE (V7968_19755): DNA polymerase III subunit alpha [K02337; EC 2.7.7.7]
- dnaE (V7968_22400): DNA polymerase III subunit alpha [K02337; EC 2.7.7.7]
- dnaN (V7968_07395): DNA polymerase III subunit beta [K02338; EC 2.7.7.7]
- holA (V7968_17060): DNA polymerase III subunit delta [K02340; EC 2.7.7.7]
- V7968_09375: DNA polymerase III subunit delta' [K02341; EC 2.7.7.7]
- V7968_19245: DEDD exonuclease domain-containing protein [K02342; EC 2.7.7.7]

Name of this pathway: DNA replication - Nocardia vulneris
KEGG pathway nvu03030
Class: Genetic Information Processing > Replication and repair
